Kaladp0921s0014 targets
Kalanchoe laxiflora, PlantRegMap

Method: promoter scan with the factor's binding motif, no further support

Genes with the motif in their promoter (1029):
Kaladp0076s0045, Kaladp0048s0533, Kaladp0062s0083, Kaladp0071s0006, Kaladp0058s0005, Kaladp0034s0021, Kaladp0977s0012, Kaladp0060s0454, Kaladp0053s0174, Kaladp0038s0075, Kaladp0071s0225, Kaladp1129s0009, Kaladp0095s0400, Kaladp1319s0040, Kaladp0058s0374, Kaladp0058s0115, Kaladp0060s0153, Kaladp0039s0373, Kaladp0059s0352, Kaladp0023s0100, Kaladp0018s0241, Kaladp0016s0332, Kaladp0085s0017, Kaladp0486s0007, Kaladp0011s0037,
Kaladp0110s0011, Kaladp0868s0009, Kaladp0036s0175, Kaladp1192s0012, Kaladp0001s0119, Kaladp0015s0197, Kaladp0095s0421, Kaladp0036s0283, Kaladp0487s0002, Kaladp0496s0018, Kaladp0071s0087, Kaladp0029s0071, Kaladp0061s0175, Kaladp0050s0125, Kaladp0023s0089, Kaladp0037s0185, Kaladp0095s0418, Kaladp0018s0050, Kaladp0037s0043, Kaladp0058s0533, Kaladp0071s0263, Kaladp0018s0069, Kaladp0102s0103, Kaladp0001s0242, Kaladp0016s0323,
Kaladp0050s0062, Kaladp0418s0022, Kaladp0047s0086, Kaladp0062s0010, Kaladp0011s1303, Kaladp0092s0046, Kaladp0048s0586, Kaladp0500s0001, Kaladp0040s0556, Kaladp0040s0295, Kaladp0010s0053, Kaladp0079s0132, Kaladp0046s0073, Kaladp0048s0764, Kaladp0053s0496, Kaladp0093s0100, Kaladp0011s1038, Kaladp0152s0024, Kaladp0008s0696, Kaladp0084s0067, Kaladp0035s0004, Kaladp0048s0734, Kaladp0046s0092, Kaladp0011s0838, Kaladp0262s0004,
Kaladp0070s0013, Kaladp0009s0032, Kaladp0058s0261, Kaladp0045s0044, Kaladp0076s0036, Kaladp0044s0034, Kaladp0081s0321, Kaladp0006s0067, Kaladp0011s1097, Kaladp0062s0136, Kaladp0082s0153, Kaladp0026s0149, Kaladp0024s0493, Kaladp0067s0103, Kaladp0095s0211, Kaladp0069s0004, Kaladp0068s0047, Kaladp0022s0018, Kaladp0058s0057, Kaladp0029s0050, Kaladp0011s1301, Kaladp0011s0421, Kaladp0065s0033, Kaladp0048s0511, Kaladp0095s0130,
Kaladp0053s0245, Kaladp0019s0001, Kaladp0050s0350, Kaladp1262s0011, Kaladp0053s0382, Kaladp0046s0328, Kaladp0047s0123, Kaladp0095s0626, Kaladp0060s0485, Kaladp0018s0187, Kaladp0062s0118, Kaladp0550s0045, Kaladp0011s0420, Kaladp0055s0459, Kaladp0029s0149, Kaladp0019s0138, Kaladp0099s0038, Kaladp0008s0204, Kaladp0016s0205, Kaladp0016s0216, Kaladp0101s0253, Kaladp0748s0020, Kaladp0067s0275, Kaladp0053s0230, Kaladp0068s0353,
Kaladp0606s0020, Kaladp0032s0319, Kaladp0101s0059, Kaladp0047s0129, Kaladp0018s0019, Kaladp1038s0010, Kaladp0011s0794, Kaladp0010s0025, Kaladp0095s0596, Kaladp0233s0006, Kaladp0059s0267, Kaladp0068s0265, Kaladp0024s0767, Kaladp0040s0736, Kaladp0042s0107, Kaladp0401s0004, Kaladp0057s0132, Kaladp0018s0061, Kaladp1310s0016, Kaladp0024s0239, Kaladp0076s0029, Kaladp0058s0211, Kaladp0026s0030, Kaladp0012s0093, Kaladp0040s0076,
Kaladp0058s0035, Kaladp0029s0157, Kaladp0062s0030, Kaladp0043s0150, Kaladp0008s0723, Kaladp0325s0011, Kaladp0047s0128, Kaladp0054s0026, Kaladp0008s0299, Kaladp0192s0002, Kaladp0047s0051, Kaladp0053s0022, Kaladp0091s0066, Kaladp0101s0294, Kaladp1222s0008, Kaladp0088s0094, Kaladp0042s0365, Kaladp0024s0021, Kaladp0081s0223, Kaladp0068s0196, Kaladp0079s0066, Kaladp0047s0001, Kaladp0016s0218, Kaladp0096s0125, Kaladp0008s0755,
Kaladp0053s0445, Kaladp0050s0156, Kaladp0020s0116, Kaladp0095s0628, Kaladp0060s0050, Kaladp0102s0090, Kaladp0065s0018, Kaladp0025s0004, Kaladp0055s0485, Kaladp0057s0121, Kaladp0032s0023, Kaladp0098s0215, Kaladp0036s0284, Kaladp0048s0859, Kaladp0808s0007, Kaladp1221s0007, Kaladp0048s0469, Kaladp0060s0091, Kaladp0674s0132, Kaladp0053s0211, Kaladp0013s0027, Kaladp0037s0237, Kaladp0285s0001, Kaladp0020s0185, Kaladp0049s0072,
Kaladp0040s0521, Kaladp0022s0016, Kaladp0011s0629, Kaladp0048s0372, Kaladp0036s0255, Kaladp0070s0045, Kaladp0065s0042, Kaladp0032s0338, Kaladp0065s0055, Kaladp0092s0078, Kaladp0060s0175, Kaladp0011s0191, Kaladp0048s0821, Kaladp0809s0081, Kaladp0011s0843, Kaladp0023s0035, Kaladp0016s0199, Kaladp0011s1205, Kaladp0037s0328, Kaladp0095s0361, Kaladp0011s0651, Kaladp0041s0019, Kaladp0050s0161, Kaladp0039s0180, Kaladp0047s0241,
Kaladp0101s0118, Kaladp0011s1089, Kaladp0011s1337, Kaladp0019s0139, Kaladp0092s0012, Kaladp0053s0130, Kaladp0091s0062, Kaladp0068s0250, Kaladp0015s0069, Kaladp0053s0309, Kaladp0773s0006, Kaladp0059s0071, Kaladp0043s0103, Kaladp0088s0017, Kaladp0010s0104, Kaladp0028s0017, Kaladp0053s0462, Kaladp0034s0043, Kaladp0011s0834, Kaladp0070s0162, Kaladp0067s0146, Kaladp0054s0045, Kaladp0048s0066, Kaladp0068s0334, Kaladp0777s0001,
Kaladp0012s0077, Kaladp0038s0051, Kaladp0011s0163, Kaladp0033s0242, Kaladp0020s0064, Kaladp0033s0281, Kaladp0034s0028, Kaladp0116s0001, Kaladp0008s0868, Kaladp1260s0012, Kaladp0016s0007, Kaladp0098s0053, Kaladp0076s0309, Kaladp0098s0056, Kaladp0015s0113, Kaladp0048s0521, Kaladp0748s0004, Kaladp0058s0520, Kaladp0062s0141, Kaladp0049s0020, Kaladp0081s0218, Kaladp0058s0631, Kaladp1006s0013, Kaladp0053s0441, Kaladp0070s0077,
Kaladp0080s0120, Kaladp0098s0190, Kaladp1002s0003, Kaladp0082s0009, Kaladp0040s0406, Kaladp0008s0133, Kaladp0058s0007, Kaladp0028s0041, Kaladp0081s0320, Kaladp0033s0174, Kaladp0863s0025, Kaladp0007s0043, Kaladp0076s0302, Kaladp1319s0022, Kaladp1314s0019, Kaladp0042s0344, Kaladp0096s0149, Kaladp0053s0153, Kaladp0067s0128, Kaladp0016s0214, Kaladp0048s0672, Kaladp0079s0151, Kaladp0048s0378, Kaladp0093s0176, Kaladp0059s0120,
Kaladp0091s0110, Kaladp0516s0004, Kaladp0040s0064, Kaladp0042s0362, Kaladp0055s0248, Kaladp0058s0044, Kaladp0038s0008, Kaladp0050s0099, Kaladp0073s0078, Kaladp0069s0022, Kaladp0009s0061, Kaladp0016s0230, Kaladp0025s0001, Kaladp0039s0747, Kaladp0271s0002, Kaladp0114s0011, Kaladp0048s0840, Kaladp0550s0010, Kaladp0018s0226, Kaladp0024s0534, Kaladp0091s0154, Kaladp0051s0056, Kaladp0029s0051, Kaladp0018s0170, Kaladp0061s0044,
Kaladp0018s0147, Kaladp0040s0446, Kaladp0022s0019, Kaladp0003s0069, Kaladp0092s0090, Kaladp0032s0380, Kaladp0048s0525, Kaladp0071s0051, Kaladp0002s0091, Kaladp0045s0446, Kaladp0067s0237, Kaladp0024s0901, Kaladp0809s0066, Kaladp0033s0109, Kaladp0060s0203, Kaladp0089s0017, Kaladp0027s0068, Kaladp0607s0032, Kaladp0043s0166, Kaladp0016s0200, Kaladp0050s0335, Kaladp0002s0065, Kaladp0152s0008, Kaladp0068s0149, Kaladp0101s0099,
Kaladp0095s0535, Kaladp0058s0415, Kaladp0088s0016, Kaladp0031s0045, Kaladp0133s0001, Kaladp0037s0204, Kaladp0095s0092, Kaladp0254s0006, Kaladp0071s0082, Kaladp0476s0012, Kaladp0034s0088, Kaladp0028s0070, Kaladp0055s0243, Kaladp0076s0393, Kaladp0050s0190, Kaladp0047s0167, Kaladp0096s0083, Kaladp0044s0059, Kaladp0666s0018, Kaladp0075s0021, Kaladp0191s0003, Kaladp0030s0108, Kaladp0029s0048, Kaladp0100s0121, Kaladp0029s0091,
Kaladp0081s0142, Kaladp0076s0052, Kaladp0059s0072, Kaladp0092s0023, Kaladp0034s0193, Kaladp0064s0136, Kaladp0011s0996, Kaladp0101s0265, Kaladp0926s0010, Kaladp0040s0352, Kaladp0043s0186, Kaladp0062s0055, Kaladp0031s0097, Kaladp0008s0756, Kaladp0083s0070, Kaladp0098s0194, Kaladp0037s0198, Kaladp0053s0594, Kaladp0067s0149, Kaladp0010s0054, Kaladp0046s0253, Kaladp0055s0057, Kaladp1109s0007, Kaladp0001s0309, Kaladp0053s0410,
Kaladp0018s0220, Kaladp0011s1072, Kaladp0019s0007, Kaladp0053s0303, Kaladp0026s0020, Kaladp0022s0177, Kaladp0457s0026, Kaladp0091s0078, Kaladp0043s0162, Kaladp0060s0285, Kaladp0037s0333, Kaladp0048s0456, Kaladp0008s0077, Kaladp0015s0175, Kaladp0071s0088, Kaladp0008s0757, Kaladp0024s0254, Kaladp0047s0233, Kaladp0066s0016, Kaladp0011s0645, Kaladp0068s0324, Kaladp0023s0026, Kaladp0552s0002, Kaladp0060s0269, Kaladp0515s0134,
Kaladp0057s0150, Kaladp1205s0002, Kaladp0008s0191, Kaladp0911s0015, Kaladp0001s0313, Kaladp0058s0606, Kaladp0071s0381, Kaladp0076s0282, Kaladp0011s0633, Kaladp0535s0006, Kaladp0039s0476, Kaladp0010s0024, Kaladp0427s0021, Kaladp1316s0001, Kaladp0033s0195, Kaladp0037s0143, Kaladp0043s0165, Kaladp0057s0142, Kaladp0047s0018, Kaladp0067s0046, Kaladp0101s0268, Kaladp0009s0042, Kaladp0048s0747, Kaladp0029s0132, Kaladp0095s0129,
Kaladp0081s0180, Kaladp0023s0049, Kaladp0029s0093, Kaladp0011s0861, Kaladp0033s0311, Kaladp0067s0074, Kaladp0048s0532, Kaladp0055s0115, Kaladp0093s0170, Kaladp0318s0007, Kaladp0010s0213, Kaladp0024s0022, Kaladp0020s0114, Kaladp0515s0122, Kaladp0028s0056, Kaladp0001s0205, Kaladp0095s0426, Kaladp0024s0477, Kaladp0040s0191, Kaladp0071s0037, Kaladp0092s0215, Kaladp0022s0150, Kaladp0018s0123, Kaladp0748s0003, Kaladp0096s0164,
Kaladp0018s0216, Kaladp0021s0086, Kaladp1208s0002, Kaladp0082s0166, Kaladp0001s0326, Kaladp0840s0021, Kaladp0076s0020, Kaladp0011s0030, Kaladp0032s0170, Kaladp0011s0145, Kaladp0045s0258, Kaladp0058s0281, Kaladp0071s0045, Kaladp0515s0028, Kaladp0067s0138, Kaladp0048s0687, Kaladp0101s0105, Kaladp0091s0023, Kaladp0062s0040, Kaladp1251s0005, Kaladp0016s0278, Kaladp0092s0037, Kaladp0020s0227, Kaladp0060s0101, Kaladp0056s0026,
Kaladp0674s0167, Kaladp0026s0139, Kaladp0024s0459, Kaladp1071s0016, Kaladp0063s0021, Kaladp0098s0177, Kaladp0878s0050, Kaladp0630s0039, Kaladp0019s0064, Kaladp0060s0215, Kaladp0071s0030, Kaladp0278s0001, Kaladp0095s0109, Kaladp0031s0046, Kaladp0071s0246, Kaladp0048s0058, Kaladp0053s0530, Kaladp1129s0052, Kaladp0055s0125, Kaladp0047s0029, Kaladp0018s0139, Kaladp0011s0190, Kaladp0037s0308, Kaladp0101s0159, Kaladp0101s0283,
Kaladp0033s0277, Kaladp0079s0130, Kaladp0100s0123, Kaladp0037s0251, Kaladp0068s0141, Kaladp0439s0002, Kaladp0630s0008, Kaladp0039s0483, Kaladp0032s0276, Kaladp0016s0340, Kaladp0824s0008, Kaladp0072s0021, Kaladp0012s0079, Kaladp0095s0687, Kaladp0008s0733, Kaladp0033s0173, Kaladp0089s0119, Kaladp0550s0058, Kaladp0080s0015, Kaladp0024s0366, Kaladp0369s0002, Kaladp0053s0321, Kaladp0036s0054, Kaladp0016s0006, Kaladp0877s0001,
Kaladp0009s0047, Kaladp0055s0541, Kaladp0058s0306, Kaladp0053s0106, Kaladp0060s0341, Kaladp0100s0115, Kaladp0066s0114, Kaladp0088s0117, Kaladp0630s0066, Kaladp0044s0039, Kaladp0048s0579, Kaladp0043s0206, Kaladp0045s0198, Kaladp0100s0011, Kaladp0082s0115, Kaladp0055s0468, Kaladp0008s0276, Kaladp0053s0417, Kaladp0067s0232, Kaladp0016s0295, Kaladp0024s0685, Kaladp0098s0106, Kaladp0053s0089, Kaladp0048s0890, Kaladp0039s0406,
Kaladp0093s0016, Kaladp0079s0129, Kaladp0034s0029, Kaladp0040s0322, Kaladp0037s0470, Kaladp0048s0057, Kaladp0073s0110, Kaladp0016s0124, Kaladp0114s0012, Kaladp0010s0058, Kaladp0032s0095, Kaladp0053s0422, Kaladp0060s0107, Kaladp0011s0520, Kaladp0055s0242, Kaladp0025s0022, Kaladp0016s0146, Kaladp0101s0160, Kaladp0098s0170, Kaladp0011s1279, Kaladp0062s0198, Kaladp0060s0428, Kaladp0053s0208, Kaladp0060s0336, Kaladp0053s0136,
Kaladp0053s0658, Kaladp0008s0905, Kaladp0747s0008, Kaladp0061s0119, Kaladp0300s0006, Kaladp0439s0001, Kaladp0867s0040, Kaladp0045s0025, Kaladp0059s0025, Kaladp0016s0318, Kaladp0840s0017, Kaladp0018s0294, Kaladp0039s0204, Kaladp0010s0197, Kaladp0095s0515, Kaladp0059s0068, Kaladp0022s0250, Kaladp0011s1302, Kaladp0067s0304, Kaladp0001s0172, Kaladp0045s0259, Kaladp0020s0026, Kaladp0058s0565, Kaladp0472s0033, Kaladp0011s0330,
Kaladp0058s0573, Kaladp0059s0327, Kaladp0044s0040, Kaladp0048s0049, Kaladp0022s0081, Kaladp0740s0002, Kaladp0016s0253, Kaladp0066s0079, Kaladp0027s0065, Kaladp0073s0134, Kaladp0048s0079, Kaladp1295s0027, Kaladp0024s0177, Kaladp0010s0122, Kaladp0001s0214, Kaladp0040s0246, Kaladp0011s1116, Kaladp0091s0124, Kaladp0076s0212, Kaladp0002s0064, Kaladp0456s0002, Kaladp0038s0046, Kaladp0088s0096, Kaladp0130s0001, Kaladp0011s0765,
Kaladp0011s0679, Kaladp0011s1037, Kaladp0087s0094, Kaladp0092s0128, Kaladp0011s0458, Kaladp0039s0605, Kaladp0037s0181, Kaladp0058s0408, Kaladp0081s0293, Kaladp0024s0548, Kaladp0067s0044, Kaladp0024s0319, Kaladp0092s0016, Kaladp0071s0187, Kaladp0059s0288, Kaladp0011s0419, Kaladp0040s0279, Kaladp0048s0159, Kaladp0043s0229, Kaladp0131s0024, Kaladp0008s0467, Kaladp0058s0310, Kaladp0048s0665, Kaladp0095s0341, Kaladp0552s0001,
Kaladp0845s0005, Kaladp0001s0010, Kaladp0062s0152, Kaladp0048s0327, Kaladp0053s0660, Kaladp0068s0367, Kaladp0055s0204, Kaladp0061s0065, Kaladp0043s0232, Kaladp0050s0117, Kaladp0008s0706, Kaladp0045s0081, Kaladp0442s0031, Kaladp0040s0249, Kaladp0024s0636, Kaladp0045s0014, Kaladp0018s0156, Kaladp0015s0007, Kaladp0058s0164, Kaladp0028s0069, Kaladp0008s0758, Kaladp0010s0050, Kaladp0040s0500, Kaladp0008s0063, Kaladp0058s0280,
Kaladp0260s0001, Kaladp0423s0012, Kaladp0011s0630, Kaladp0091s0123, Kaladp0011s0129, Kaladp1198s0002, Kaladp0024s0913, Kaladp0058s0563, Kaladp0266s0007, Kaladp0009s0049, Kaladp0053s0320, Kaladp0059s0046, Kaladp0024s0991, Kaladp0011s0748, Kaladp0061s0114, Kaladp0050s0242, Kaladp0084s0041, Kaladp0001s0039, Kaladp0055s0344, Kaladp0079s0140, Kaladp0037s0206, Kaladp0055s0401, Kaladp0024s0205, Kaladp0033s0121, Kaladp0036s0095,
Kaladp0087s0136, Kaladp0001s0109, Kaladp0055s0360, Kaladp0060s0461, Kaladp0059s0119, Kaladp0009s0033, Kaladp0008s0095, Kaladp0055s0328, Kaladp0024s0055, Kaladp0076s0056, Kaladp0016s0221, Kaladp0036s0090, Kaladp0748s0021, Kaladp0030s0097, Kaladp0016s0339, Kaladp0010s0082, Kaladp0048s0888, Kaladp0067s0219, Kaladp0047s0049, Kaladp0020s0115, Kaladp0082s0102, Kaladp0095s0334, Kaladp0005s0030, Kaladp0633s0002, Kaladp0056s0149,
Kaladp0012s0054, Kaladp0068s0044, Kaladp0042s0347, Kaladp0001s0292, Kaladp0068s0052, Kaladp0095s0001, Kaladp0064s0112, Kaladp0082s0165, Kaladp0040s0147, Kaladp0053s0210, Kaladp0016s0170, Kaladp0040s0294, Kaladp0095s0249, Kaladp0773s0008, Kaladp0008s0763, Kaladp0048s0798, Kaladp0029s0065, Kaladp0058s0586, Kaladp0081s0386, Kaladp0048s0470, Kaladp0024s0302, Kaladp0060s0264, Kaladp0055s0456, Kaladp0069s0010, Kaladp0607s0050,
Kaladp0094s0035, Kaladp0051s0098, Kaladp0081s0239, Kaladp0042s0281, Kaladp0011s1173, Kaladp0024s0517, Kaladp0011s0543, Kaladp0021s0015, Kaladp0008s0842, Kaladp0024s0890, Kaladp0088s0053, Kaladp0197s0004, Kaladp0046s0116, Kaladp0020s0006, Kaladp0046s0130, Kaladp0058s0199, Kaladp0069s0110, Kaladp0060s0279, Kaladp0039s0454, Kaladp0069s0103, Kaladp0042s0257, Kaladp0040s0489, Kaladp0008s0858, Kaladp0022s0240, Kaladp0043s0118,
Kaladp0095s0521, Kaladp0072s0027, Kaladp0071s0334, Kaladp0018s0299, Kaladp0043s0142, Kaladp0022s0086, Kaladp0024s0660, Kaladp0066s0080, Kaladp0493s0001, Kaladp0011s0245, Kaladp0034s0019, Kaladp0018s0153, Kaladp0094s0095, Kaladp0018s0257, Kaladp0022s0232, Kaladp0384s0001, Kaladp0102s0017, Kaladp0006s0079, Kaladp0039s0696, Kaladp0058s0157, Kaladp0088s0107, Kaladp0666s0037, Kaladp0048s0512, Kaladp0091s0127, Kaladp0045s0260,
Kaladp0039s0222, Kaladp0008s0481, Kaladp0008s0482, Kaladp0131s0007, Kaladp0009s0065, Kaladp0010s0027, Kaladp0053s0020, Kaladp0059s0358, Kaladp0060s0340, Kaladp0247s0015, Kaladp0050s0281, Kaladp0060s0453, Kaladp0102s0128, Kaladp0071s0417, Kaladp0048s0695, Kaladp0060s0363, Kaladp0048s0487, Kaladp0016s0315, Kaladp0070s0145, Kaladp0101s0042, Kaladp0008s0616, Kaladp0041s0008, Kaladp0023s0006, Kaladp0067s0230, Kaladp0099s0080,
Kaladp0039s0662, Kaladp0878s0025, Kaladp0086s0056, Kaladp0039s0632, Kaladp0043s0220, Kaladp0011s0879, Kaladp0029s0104, Kaladp0418s0021, Kaladp0039s0084, Kaladp0033s0243, Kaladp0034s0025, Kaladp0048s0429, Kaladp0015s0141, Kaladp0081s0265, Kaladp0080s0018, Kaladp0024s0617, Kaladp0092s0024, Kaladp0086s0058, Kaladp0062s0155, Kaladp0068s0145, Kaladp0015s0188, Kaladp0053s0008, Kaladp0018s0118, Kaladp0009s0060, Kaladp0071s0295,
Kaladp0071s0119, Kaladp0048s0588, Kaladp0075s0018, Kaladp0042s0324, Kaladp0158s0010, Kaladp0059s0127, Kaladp0064s0094, Kaladp1222s0041, Kaladp0092s0233, Kaladp0029s0073, Kaladp0040s0244, Kaladp0076s0030, Kaladp0048s0062, Kaladp0053s0440, Kaladp0090s0034, Kaladp0043s0224, Kaladp0081s0250, Kaladp0550s0053, Kaladp0099s0056, Kaladp0037s0347, Kaladp0048s0664, Kaladp0024s0977, Kaladp0066s0062, Kaladp0029s0085, Kaladp0095s0310,
Kaladp0048s0476, Kaladp0015s0173, Kaladp0003s0030, Kaladp1277s0001, Kaladp0076s0041, Kaladp0009s0023, Kaladp0008s0250, Kaladp0098s0113, Kaladp0031s0026, Kaladp0070s0159, Kaladp0098s0199, Kaladp0101s0202, Kaladp0011s1181, Kaladp0878s0024, Kaladp0008s0795, Kaladp0692s0001, Kaladp0101s0308, Kaladp0101s0180, Kaladp0011s0246, Kaladp0086s0049, Kaladp0011s0415, Kaladp0036s0303, Kaladp0068s0148, Kaladp1208s0001, Kaladp0058s0337,
Kaladp0050s0284, Kaladp0011s0455, Kaladp0040s0218, Kaladp0024s0883, Kaladp0011s1296, Kaladp0046s0115, Kaladp0071s0214, Kaladp0058s0515, Kaladp0064s0161, Kaladp0076s0062, Kaladp0630s0067, Kaladp0070s0012, Kaladp0011s0107, Kaladp0029s0015, Kaladp0011s0881, Kaladp0011s1061, Kaladp1198s0004, Kaladp0071s0161, Kaladp0037s0218, Kaladp0011s0766, Kaladp0071s0224, Kaladp0010s0189, Kaladp0030s0088, Kaladp0008s0777, Kaladp0018s0112,
Kaladp0024s0312, Kaladp0024s0949, Kaladp0064s0034, Kaladp0045s0064, Kaladp0075s0003, Kaladp0037s0146, Kaladp0053s0442, Kaladp0095s0562, Kaladp0048s0374, Kaladp0092s0015, Kaladp0039s0233, Kaladp1314s0009, Kaladp0016s0322, Kaladp0011s0165, Kaladp0101s0279, Kaladp0024s0180, Kaladp0058s0275, Kaladp0011s0483, Kaladp0069s0035, Kaladp0047s0085, Kaladp0167s0005, Kaladp0043s0230, Kaladp0050s0285, Kaladp0037s0042, Kaladp0043s0141,
Kaladp0048s0671, Kaladp0101s0193, Kaladp0011s0860, Kaladp0039s0232, Kaladp0042s0201, Kaladp0070s0160, Kaladp0011s0018, Kaladp0023s0004, Kaladp0076s0317, Kaladp0036s0267, Kaladp0476s0018, Kaladp0515s0173, Kaladp0100s0030, Kaladp0029s0040, Kaladp0740s0001, Kaladp0031s0096, Kaladp0011s1024, Kaladp0095s0551, Kaladp0045s0500, Kaladp0093s0093, Kaladp0010s0183, Kaladp1228s0002, Kaladp0095s0042, Kaladp1314s0008, Kaladp0067s0302,
Kaladp0102s0064, Kaladp0001s0165, Kaladp0024s0331, Kaladp0011s0263, Kaladp0024s0705, Kaladp0059s0037, Kaladp0060s0060, Kaladp0076s0345, Kaladp0081s0390, Kaladp0011s0157, Kaladp0080s0005, Kaladp0048s0522, Kaladp0079s0078, Kaladp0040s0046, Kaladp0061s0117, Kaladp0076s0274, Kaladp0058s0578, Kaladp0055s0091, Kaladp0049s0022, Kaladp0039s0249, Kaladp0042s0064, Kaladp0010s0007, Kaladp0101s0179, Kaladp0011s0450, Kaladp0131s0042,
Kaladp0058s0120, Kaladp0098s0144, Kaladp0101s0119, Kaladp0068s0060
